NAD metabolism in Eubacterium saphenum ATCC 49989
Subsystem of AGORA2 Eubacterium saphenum ATCC 49989, a genome-scale metabolic model of Eubacterium saphenum ATCC 49989, version 2.01. It holds 11 reactions and 8 genes.

reaction | equation | compartment | EC | gene rule | PMID
NAD Kinase | ATP + NAD+ → ADP + H+ + NADP+ | cytosol | 2.7.1.23 | g.2572.peg.291 | -
NAD kinase (dTTP) | dTTP + NAD+ → dTDP + H+ + NADP+ | cytosol | 2.7.1.23 | g.2572.peg.291 | -
nicotinamide-nucleotide adenylyltransferase | ATP + H+ + NMN → NAD+ + Diphosphate | cytosol | 2.7.7.1, 2.7.7.18 | g.2572.peg.10 | -
NMN phosphatase | ADP + H+ + NMN → ATP + N-Ribosylnicotinamide | cytosol | 3.1.3.2 | g.2572.peg.583 | -
Purine-Nucleoside Phosphorylase | phosphate + N-Ribosylnicotinamide ⇌ H+ + Nicotinamide + alpha-D-Ribose 1-phosphate | cytosol | 2.4.2.-, 2.4.2.1 | g.2572.peg.419 | -
nucleotide phosphatase | H+ + Nicotinate + alpha-D-Ribose 1-phosphate ⇌ Nicotinate D-ribonucleoside + phosphate | cytosol | 2.4.2.1 | g.2572.peg.419 | -
NAD synthase (nh3) | ATP + Deamino-NAD+ + Ammonium → AMP + H+ + NAD+ + Diphosphate | cytosol | 6.3.1.5, 6.3.5.1 | 592031.3.768.peg | -
NAD Synthase (Glutamine-Hydrolysing) | ATP + Deamino-NAD+ + L-glutamine + H2O → AMP + L-glutamate + H+ + NAD+ + Diphosphate | cytosol | 6.3.5.1 | g.2572.peg.361 | -
NAPRTase | H+ + Nicotinate + 5-Phospho-alpha-D-ribose 1-diphosphate → Nicotinate D-ribonucleotide + Diphosphate | cytosol | 2.4.2.11 | g.2572.peg.266 | -
Nicotinate-Nucleotide Adenylyltransferase | ATP + H+ + Nicotinate D-ribonucleotide → Deamino-NAD+ + Diphosphate | cytosol | 2.7.7.1, 2.7.7.18 | 592031.3.213.peg | -
Nicotinate-nucleotide dimethylbenzimidazole phosphoribosyltransferase | 5,6-Dimethylbenzimidazole + Nicotinate D-ribonucleotide → N1-(5-Phospho-alpha-D-ribosyl)-5,6-dimethylbenzimidazole + H+ + Nicotinate | cytosol | 2.4.2.21 | - | -